Alanine, aspartate and glutamate metabolism in Opitutaceae bacterium TAV5
Subsystem of KBase model GCF_000242935.2, a genome-scale metabolic model of Opitutaceae bacterium TAV5. It holds 14 reactions and 19 genes.
The model file names no subsystems; reactions are grouped by the subsystem or pathway that their identifiers have in BiGG, VMH, KEGG or MetaCyc, so a group may be only a fragment of its pathway.

1. Succinate-semialdehyde:NADP+ oxidoreductase, EC 1.2.1.16, 1.2.1.79
   H2O + NADP + 4-Oxobutanoate => NADPH + Succinate + 2 H+  (cytosol)
   Genes: OPIT5_RS24945
   KEGG R00714

2. L-Aspartic acid:oxygen oxidoreductase (deaminating), EC 1.4.3.16, 1.4.3.2
   H2O + O2 + L-Aspartate => NH3 + H2O2 + Oxaloacetate  (cytosol)
   Genes: OPIT5_RS08395
   KEGG R00357

3. L-Aspartate:2-oxoglutarate aminotransferase, EC 2.6.1.1
   2-Oxoglutarate + L-Aspartate <=> L-Glutamate + Oxaloacetate  (cytosol)
   Genes: OPIT5_RS18050 and OPIT5_RS29080 and OPIT5_RS28970 and OPIT5_RS26000
   KEGG R00355

4. L-glutamine:D-fructose-6-phosphate isomerase (deaminating), EC 2.6.1.16
   L-Glutamine + D-fructose-6-phosphate <=> L-Glutamate + D-Glucosamine phosphate  (cytosol)
   Genes: OPIT5_RS19165
   KEGG R00768

5. L-Glutamate:NAD+ oxidoreductase (deaminating), EC 1.4.1.2, 1.4.1.3, 1.4.1.4
   H2O + NAD + L-Glutamate <=> NADH + NH3 + 2-Oxoglutarate + H+  (cytosol)
   Genes: OPIT5_RS19995
   KEGG R00243

6. L-Glutamate:NADP+ oxidoreductase (deaminating), EC 1.4.1.3, 1.4.1.4
   H2O + NADP + L-Glutamate <=> NADPH + NH3 + 2-Oxoglutarate + H+  (cytosol)
   Genes: OPIT5_RS19995 and OPIT5_RS24205
   KEGG R00248

7. L-Glutamate:NADP+ oxidoreductase (transaminating), EC 1.4.1.13
   NADP + 2 L-Glutamate <=> NADPH + 2-Oxoglutarate + L-Glutamine + H+  (cytosol)
   Genes: OPIT5_RS10455 and OPIT5_RS10325 and OPIT5_RS10445 and OPIT5_RS10315
   KEGG R00114

8. L-Glutamine amidohydrolase, EC 3.5.1.2, 3.5.1.38, 6.3.5.4
   H2O + L-Glutamine => NH3 + L-Glutamate  (cytosol)
   Genes: OPIT5_RS28995
   KEGG R00256

9. L-Glutamate:ammonia ligase (ADP-forming), EC 6.3.1.2
   ATP + NH3 + L-Glutamate => ADP + Phosphate + L-Glutamine + H+  (cytosol)
   Genes: OPIT5_RS17430 or OPIT5_RS02625
   KEGG R00253

10. Succinate-semialdehyde:NAD+ oxidoreductase, EC 1.2.1.16, 1.2.1.24
   H2O + NAD + 4-Oxobutanoate => NADH + Succinate + 2 H+  (cytosol)
   Genes: OPIT5_RS24945
   KEGG R00713

11. L-Alanine:NAD+ oxidoreductase (deaminating), EC 1.4.1.1
   H2O + NAD + L-Alanine <=> NADH + NH3 + Pyruvate + H+  (cytosol)
   Genes: OPIT5_RS14690
   KEGG R00396

12. L-Citrulline:L-aspartate ligase (AMP-forming), EC 6.3.4.5
   ATP + L-Aspartate + Citrulline <=> PPi + AMP + 2 H+ + L-Argininosuccinate  (cytosol)
   Genes: OPIT5_RS11130
   KEGG R01954

13. 2-(Nomega-L-arginino)succinate arginine-lyase (fumarate-forming), EC 4.3.2.1
   L-Argininosuccinate <=> L-Arginine + Fumarate  (cytosol)
   Genes: OPIT5_RS06245
   KEGG R01086

14. L-Aspartate:ammonia ligase (AMP-forming), EC 6.3.1.1, 6.3.5.4
   ATP + NH3 + L-Aspartate => PPi + AMP + 2 H+ + L-Asparagine  (cytosol)
   KEGG R00483

Genes: OPIT5_RS24945, OPIT5_RS08395, OPIT5_RS06245, OPIT5_RS19165, OPIT5_RS19995, OPIT5_RS17430, OPIT5_RS02625, OPIT5_RS28995, OPIT5_RS24205, OPIT5_RS14690, OPIT5_RS18050, OPIT5_RS29080, OPIT5_RS28970, OPIT5_RS26000, OPIT5_RS11130, OPIT5_RS10455, OPIT5_RS10325, OPIT5_RS10445, OPIT5_RS10315